A KEGG organism pathway
Organism: Labrys sp. KNU-23 (Prokaryotes > Bacteria > Alphaproteobacteria > Labrys)
The steps and any description are KEGG's general ones. This genome's genes are matched to them by orthology.

Reaction sequence 1 (genes listed for only part of it)
1) GTP => Formamidopyrimidine nucleoside triphosphate. GTP + H2O <=> Formamidopyrimidine nucleoside triphosphate (R00428, EC 3.5.4.16). Catalysed by GTP cyclohydrolase IA: folE (FZC33_12415).
2) Formamidopyrimidine nucleoside triphosphate => 2,5-Diaminopyrimidine nucleoside triphosphate. Formamidopyrimidine nucleoside triphosphate + H2O <=> 2,5-Diaminopyrimidine nucleoside triphosphate + Formate (R05046, EC 3.5.4.16). Catalysed by GTP cyclohydrolase IA: folE.
3) 2,5-Diaminopyrimidine nucleoside triphosphate <=> 2,5-Diamino-6-(5'-triphosphoryl-3',4'-trihydroxy-2'-oxopentyl)-amino-4-oxopyrimidine (R05048, EC 3.5.4.16). Catalysed by GTP cyclohydrolase IA: folE.
4) 2,5-Diamino-6-(5'-triphosphoryl-3',4'-trihydroxy-2'-oxopentyl)-amino-4-oxopyrimidine => 7,8-Dihydroneopterin 3'-triphosphate. 7,8-Dihydroneopterin 3'-triphosphate + H2O <=> 2,5-Diamino-6-(5'-triphosphoryl-3',4'-trihydroxy-2'-oxopentyl)-amino-4-oxopyrimidine (R04639, EC 3.5.4.16). Catalysed by GTP cyclohydrolase IA: folE.
5) 7,8-Dihydroneopterin 3'-triphosphate => Dihydroneopterin phosphate. Reaction R04638. No gene is listed for this step.
6) Dihydroneopterin phosphate => 7,8-Dihydroneopterin. Reaction R04621. No gene is listed for this step.
* Alternative to steps 5-6: 7,8-Dihydroneopterin 3'-triphosphate => 7,8-Dihydroneopterin. 7,8-Dihydroneopterin 3'-triphosphate + 3 H2O <=> 7,8-Dihydroneopterin + 3 Orthophosphate (R04620, EC 3.1.3.1). Catalysed by alkaline phosphatase: FZC33_33205, FZC33_19640; alkaline phosphatase D: FZC33_12230.
7) 7,8-Dihydroneopterin => 6-(Hydroxymethyl)-7,8-dihydropterin. 7,8-Dihydroneopterin <=> Glycolaldehyde + 6-(Hydroxymethyl)-7,8-dihydropterin (R03504, EC 4.1.2.25). Catalysed by 7,8-dihydroneopterin aldolase/epimerase/oxygenase: folB (FZC33_22595).
8) 6-(Hydroxymethyl)-7,8-dihydropterin => 6-Hydroxymethyl-7,8-dihydropterin diphosphate. ATP + 6-(Hydroxymethyl)-7,8-dihydropterin <=> AMP + 6-Hydroxymethyl-7,8-dihydropterin diphosphate (R03503, EC 2.7.6.3). Catalysed by 2-amino-4-hydroxy-6-hydroxymethyldihydropteridine diphosphokinase / dihydropteroate synthase: folP (FZC33_31645).
9) From the product of step 7: 6-(Hydroxymethyl)-7,8-dihydropterin => Dihydropteroate. 6-(Hydroxymethyl)-7,8-dihydropterin + 4-Aminobenzoate <=> Dihydropteroate + H2O (R03066, EC 2.5.1.15). Catalysed by 2-amino-4-hydroxy-6-hydroxymethyldihydropteridine diphosphokinase / dihydropteroate synthase: folP.
10) From the product of step 8: 6-Hydroxymethyl-7,8-dihydropterin diphosphate => Dihydropteroate. 6-Hydroxymethyl-7,8-dihydropterin diphosphate + 4-Aminobenzoate <=> Diphosphate + Dihydropteroate (R03067, EC 2.5.1.15). Catalysed by 2-amino-4-hydroxy-6-hydroxymethyldihydropteridine diphosphokinase / dihydropteroate synthase: folP.
11) Dihydropteroate => Dihydrofolate. ATP + Dihydropteroate + L-Glutamate <=> ADP + Orthophosphate + Dihydrofolate (R02237, EC 6.3.2.12, 6.3.2.17). Catalysed by dihydrofolate synthase / folylpolyglutamate synthase: FZC33_21590.
12) Dihydrofolate <=> Tetrahydrofolate. Tetrahydrofolate + NAD+ <=> Dihydrofolate + NADH + H+ (R00936, EC 1.5.1.3). Catalysed by dihydrofolate reductase: FZC33_12785. Alternatively: Tetrahydrofolate + NADP+ <=> Dihydrofolate + NADPH + H+ (R00939, EC 1.5.1.3). Catalysed by dihydrofolate reductase: FZC33_12785.

Reaction sequence 2
1) GTP => Formamidopyrimidine nucleoside triphosphate. Reaction R00428 (folE), as in step 1 of reaction sequence 1.
2) Formamidopyrimidine nucleoside triphosphate => 2,5-Diaminopyrimidine nucleoside triphosphate. Reaction R05046 (folE), as in step 2 of reaction sequence 1.
3) 2,5-Diaminopyrimidine nucleoside triphosphate => 2,5-Diamino-6-(5'-triphosphoryl-3',4'-trihydroxy-2'-oxopentyl)-amino-4-oxopyrimidine. Reaction R05048 (folE), as in step 3 of reaction sequence 1.
4) 2,5-Diamino-6-(5'-triphosphoryl-3',4'-trihydroxy-2'-oxopentyl)-amino-4-oxopyrimidine => 7,8-Dihydroneopterin 3'-triphosphate. Reaction R04639 (folE), as in step 4 of reaction sequence 1.
5) 7,8-Dihydroneopterin 3'-triphosphate => 6-Carboxy-5,6,7,8-tetrahydropterin. 7,8-Dihydroneopterin 3'-triphosphate + H2O <=> 6-Carboxy-5,6,7,8-tetrahydropterin + Acetaldehyde + Triphosphate (R09959, EC 4.1.2.50). Catalysed by 6-pyruvoyltetrahydropterin/6-carboxytetrahydropterin synthase: queD (FZC33_18585).
6) 6-Carboxy-5,6,7,8-tetrahydropterin => 7-Carboxy-7-carbaguanine. 6-Carboxy-5,6,7,8-tetrahydropterin <=> 7-Carboxy-7-carbaguanine + Ammonia (R10002, EC 4.3.99.3). Catalysed by 7-carboxy-7-deazaguanine synthase: queE (FZC33_18580).
7) 7-Carboxy-7-carbaguanine => 7-Cyano-7-carbaguanine. 2 ATP + Ammonia + 7-Carboxy-7-carbaguanine <=> 2 AMP + 2 Diphosphate + 7-Cyano-7-carbaguanine (R09978, EC 6.3.4.20). Catalysed by 7-cyano-7-deazaguanine synthase: queC (FZC33_13820).
8) 7-Cyano-7-carbaguanine => 7-Aminomethyl-7-carbaguanine. 7-Aminomethyl-7-carbaguanine + 2 NADP+ <=> 7-Cyano-7-carbaguanine + 2 NADPH + 2 H+ (R07605, EC 1.7.1.13). Catalysed by 7-cyano-7-deazaguanine reductase: queF (FZC33_33155).

Reaction sequence 3
1) GTP => (8S)-3',8-Cyclo-7,8-dihydroguanosine 5'-triphosphate. GTP + S-Adenosyl-L-methionine + Reduced acceptor <=> (8S)-3',8-Cyclo-7,8-dihydroguanosine 5'-triphosphate + 5'-Deoxyadenosine + L-Methionine + Acceptor (R09394, EC 4.1.99.22). Catalysed by GTP 3',8-cyclase: moaA (FZC33_29970).
2) (8S)-3',8-Cyclo-7,8-dihydroguanosine 5'-triphosphate => Precursor Z. (8S)-3',8-Cyclo-7,8-dihydroguanosine 5'-triphosphate + H2O <=> Precursor Z + Diphosphate (R11372, EC 4.6.1.17). Catalysed by cyclic pyranopterin monophosphate synthase: moaC (FZC33_11000).
3) Precursor Z => Molybdopterin. Precursor Z + 2 Thiocarboxy-[sulfur-carrier protein] <=> Molybdopterin + 2 Sulfur-carrier protein (R09395, EC 2.8.1.12). Catalysed by molybdopterin synthase catalytic subunit: FZC33_14055.
4) Molybdopterin => Adenylated molybdopterin. ATP + Molybdopterin <=> Diphosphate + Adenylated molybdopterin (R09726, EC 2.7.7.75). Catalysed by molybdopterin adenylyltransferase: FZC33_24445.
5) Adenylated molybdopterin => Molybdoenzyme molybdenum cofactor. Adenylated molybdopterin + Molybdate <=> Molybdoenzyme molybdenum cofactor + AMP + H2O (R09735, EC 2.10.1.1). Catalysed by molybdopterin molybdotransferase: FZC33_11005.

Further reactions
* GTP => 2,5-Diamino-6-(5-phospho-D-ribosylamino)pyrimidin-4(3H)-one. GTP + 4 H2O <=> Formate + 2,5-Diamino-6-(5-phospho-D-ribosylamino)pyrimidin-4(3H)-one + 2 Orthophosphate (R00425, EC 3.5.4.25). Catalysed by 3,4-dihydroxy 2-butanone 4-phosphate synthase / GTP cyclohydrolase II: ribB (FZC33_14270).
* 7,8-Dihydroneopterin 3'-triphosphate => 6-Pyruvoyltetrahydropterin. 7,8-Dihydroneopterin 3'-triphosphate <=> 6-Pyruvoyltetrahydropterin + Triphosphate (R04286, EC 4.2.3.12). Catalysed by 6-pyruvoyltetrahydropterin/6-carboxytetrahydropterin synthase: queD.
* 7,8-Dihydroneopterin => 7,8-Dihydroxanthopterin. 7,8-Dihydroneopterin + Oxygen <=> 7,8-Dihydroxanthopterin + Formate + Glycolaldehyde (R11037, EC 1.13.11.81). Catalysed by 7,8-dihydroneopterin aldolase/epimerase/oxygenase: folB.
* 7,8-Dihydroneopterin <=> 7,8-Dihydromonapterin (R11073, EC 5.1.99.8). Catalysed by 7,8-dihydroneopterin aldolase/epimerase/oxygenase: folB.
* Dihydrofolate <=> Folate. Dihydrofolate + NAD+ <=> Folate + NADH + H+ (R02235, EC 1.5.1.3). Catalysed by dihydrofolate reductase: FZC33_12785.
* Folate => Tetrahydrofolate. Tetrahydrofolate + 2 NAD+ <=> Folate + 2 NADH + 2 H+ (R00937, EC 1.5.1.3). Catalysed by dihydrofolate reductase: FZC33_12785.
* Tetrahydrofolate <=> THF-L-glutamate. ATP + Tetrahydrofolate + L-Glutamate <=> ADP + Orthophosphate + THF-L-glutamate (R00942, EC 6.3.2.17). Catalysed by dihydrofolate synthase / folylpolyglutamate synthase: FZC33_21590.
* Folate => Tetrahydrofolate. Tetrahydrofolate + 2 NADP+ <=> Folate + 2 NADPH + 2 H+ (R00940, EC 1.5.1.3). Catalysed by dihydrofolate reductase: FZC33_12785.
* Dihydrofolate <=> Folate. Dihydrofolate + NADP+ <=> Folate + NADPH + H+ (R02236, EC 1.5.1.3). Catalysed by dihydrofolate reductase: FZC33_12785.
* Tetrahydrobiopterin => 4a-Hydroxytetrahydrobiopterin. L-Phenylalanine + Tetrahydrobiopterin + Oxygen <=> L-Tyrosine + 4a-Hydroxytetrahydrobiopterin (R07211, EC 1.14.16.1). Catalysed by phenylalanine-4-hydroxylase: FZC33_29575.
* 4a-Hydroxytetrahydrobiopterin => Dihydrobiopterin. 4a-Hydroxytetrahydrobiopterin <=> Dihydrobiopterin + H2O (R04734, EC 4.2.1.96). Catalysed by 4a-hydroxytetrahydrobiopterin dehydratase: FZC33_19585.
* 7,8-Dihydrobiopterin => Tetrahydrobiopterin. Tetrahydrobiopterin + NADP+ <=> 7,8-Dihydrobiopterin + NADPH + H+ (R11765, EC 1.5.1.3). Catalysed by dihydrofolate reductase: FZC33_12785.
* Molybdoenzyme molybdenum cofactor => Guanylyl molybdenum cofactor. Molybdoenzyme molybdenum cofactor + GTP <=> Guanylyl molybdenum cofactor + Diphosphate (R11581, EC 2.7.7.77). Catalysed by molybdenum cofactor guanylyltransferase: mobA (FZC33_30330).
* Molybdoenzyme molybdenum cofactor => Cytidylyl molybdenum cofactor. Molybdoenzyme molybdenum cofactor + CTP <=> Cytidylyl molybdenum cofactor + Diphosphate (R11582, EC 2.7.7.76). Catalysed by molybdenum cofactor cytidylyltransferase: FZC33_32085.
* Chorismate => 4-Amino-4-deoxychorismate. Chorismate + L-Glutamine <=> 4-Amino-4-deoxychorismate + L-Glutamate (R01716, EC 2.6.1.85). Catalysed by para-aminobenzoate synthetase component II: FZC33_31655; para-aminobenzoate synthetase component I: pabB (FZC33_31660).
* 5,6,7,8-Tetrahydromethanopterin => Tetrahydrosarcinapterin. ATP + 5,6,7,8-Tetrahydromethanopterin + L-Glutamate <=> ADP + Orthophosphate + Tetrahydrosarcinapterin (R09594, EC 6.3.2.33). Catalysed by tetrahydromethanopterin:alpha-L-glutamate ligase: FZC33_09340.
* 7,8-Dihydromethanopterin => 5,6,7,8-Tetrahydromethanopterin. 5,6,7,8-Tetrahydromethanopterin + Acceptor <=> 7,8-Dihydromethanopterin + Reduced acceptor (R10802, EC 1.5.99.15). Catalysed by dihydromethanopterin reductase (acceptor): FZC33_09375.
* 5-Phospho-alpha-D-ribose 1-diphosphate + 4-Hydroxybenzoate => 4-(beta-D-Ribofuranosyl)phenol 5'-phosphate. 5-Phospho-alpha-D-ribose 1-diphosphate + 4-Hydroxybenzoate <=> 4-(beta-D-Ribofuranosyl)phenol 5'-phosphate + CO2 + Diphosphate (R11102, EC 2.4.2.54). Catalysed by beta-ribofuranosylaminobenzene 5'-phosphate synthase: FZC33_09320.
* THF-polyglutamate <=> THF-polyglutamate. ATP + THF-polyglutamate(n) + L-Glutamate <=> ADP + Orthophosphate + THF-polyglutamate(n+1) (R04241, EC 6.3.2.17). Catalysed by dihydrofolate synthase / folylpolyglutamate synthase: FZC33_21590.

The pathway described above: Folate biosynthesis - Labrys sp. KNU-23
KEGG pathway lne00790
Class: Metabolism > Metabolism of cofactors and vitamins

Modules complete in this genome
* Tetrahydrofolate biosynthesis, GTP => THF (M00126)
* Molybdenum cofactor biosynthesis, GTP => molybdenum cofactor (M00880)
* PreQ1 biosynthesis, GTP => 7-Aminomethyl-7-deazaguanine (M00988)
